A KEGG organism pathway
Organism: Novosphingobium rhizosphaerae (Prokaryotes > Bacteria > Alphaproteobacteria > Novosphingobium)
Genes are placed on KEGG's reference pathway by orthology. The organism may not use every step.
Only part of this genome's gene assignments is listed here.

[Reaction sequence 1 (genes listed for only part of it)]
1) beta-D-Glucose 6-phosphate => D-Glucono-1,5-lactone 6-phosphate. beta-D-Glucose 6-phosphate + NADP+ <=> D-Glucono-1,5-lactone 6-phosphate + NADPH + H+ (R02736, EC 1.1.1.363, 1.1.1.49). Catalysed by glucose-6-phosphate 1-dehydrogenase: zwf (R9J51_13340).
2) D-Glucono-1,5-lactone 6-phosphate => 6-Phospho-D-gluconate. Reaction R02035.
3) 6-Phospho-D-gluconate => 2-Dehydro-3-deoxy-6-phospho-D-gluconate. 6-Phospho-D-gluconate <=> 2-Dehydro-3-deoxy-6-phospho-D-gluconate + H2O (R02036, EC 4.2.1.12). Catalysed by phosphogluconate dehydratase: edd (R9J51_13350).
4) 2-Dehydro-3-deoxy-6-phospho-D-gluconate <=> D-Glyceraldehyde 3-phosphate + Pyruvate (R05605, EC 4.1.2.14). Catalysed by 2-dehydro-3-deoxyphosphogluconate aldolase / (4S)-4-hydroxy-2-oxoglutarate aldolase: eda (R9J51_17155).

[Further reactions]
* beta-D-Glucose 6-phosphate => D-Glucono-1,5-lactone 6-phosphate. beta-D-Glucose 6-phosphate + NAD+ <=> D-Glucono-1,5-lactone 6-phosphate + NADH + H+ (R10907, EC 1.1.1.363). Catalysed by glucose-6-phosphate 1-dehydrogenase: zwf.
* alpha-D-Ribose 1-phosphate <=> D-Ribose 5-phosphate (R01057, EC 5.4.2.2). Catalysed by phosphoglucomutase: R9J51_10525.

Name of this pathway: Pentose phosphate pathway - Novosphingobium rhizosphaerae
KEGG pathway nrz00030
Class: Metabolism > Carbohydrate metabolism
